Menaquinone biosynthesis in Aeromicrobium yanjiei

Class: Quinol/quinone metabolism. Proteins placed by automatic annotation (unreviewed entries).

Sub-pathway: menaquinol from 1,4-dihydroxy-2-naphthoate
Step 1 of 2: 1,4-dihydroxy-2-naphthoate polyprenyltransferase (EC 2.5.1.74). Genes: menA (GEV26_15760, A0A5Q2MPW0)
  an all-trans-polyprenyl diphosphate + 1,4-dihydroxy-2-naphthoate + H(+) = a 2-demethylmenaquinol + CO2 + diphosphate [RHEA:26478]
Step 2 of 2: demethylmenaquinone methyltransferase (EC 2.1.1.163). Genes: menG (GEV26_15700, A0A5Q2MPV1)
  a 2-demethylmenaquinol + S-adenosyl-L-methionine = a menaquinol + S-adenosyl-L-homocysteine + H(+) [RHEA:42640]

Not placed at a step:
Member: o-succinylbenzoate synthase (EC 4.2.1.113). Genes: menC (GEV26_15740, A0A5Q2MLY1)
  (1R,6R)-6-hydroxy-2-succinyl-cyclohexa-2,4-diene-1-carboxylate = 2-succinylbenzoate + H2O [RHEA:10196]
Member: 2-succinyl-5-enolpyruvyl-6-hydroxy-3-cyclohexene-1-carboxylic-acid synthase (EC 2.2.1.9). Genes: menD (GEV26_15735, A0A5Q2MNG6)
  isochorismate + 2-oxoglutarate + H(+) = 5-enolpyruvoyl-6-hydroxy-2-succinyl-cyclohex-3-ene-1-carboxylate + CO2 [RHEA:25593]
Member: 1,4-dihydroxy-2-naphthoyl-CoA synthase (EC 4.1.3.36). Genes: menB (GEV26_01065, A0A5Q2ME13)
  2-succinylbenzoyl-CoA + H(+) = 1,4-dihydroxy-2-naphthoyl-CoA + H2O [RHEA:26562]
Other members. Genes: menC (GEV26_04205, A0A5Q2ML00)
